Organism: Zea mays Il14H
Source: MaizeGDB_E2P2_Il14H E2P2 pathway table (computationally predicted pathway/genome database)

Reaction steps:
1. S-adenosyl-L-methionine => 3 H+ + L-nicotianamine + 3 S-methyl-5'-thioadenosine (EC 2.5.1.43)
   enzyme: nicotianamine synthase, encoded by Zm00028ab014920, Zm00028ab014940, Zm00028ab053680, Zm00028ab224650, Zm00028ab339950, Zm00028ab406200, Zm00028ab406210, Zm00028ab406290, Zm00028ab406320, Zm00028ab406360

Genes (10): Zm00028ab014920, Zm00028ab014940, Zm00028ab053680, Zm00028ab224650, Zm00028ab339950, Zm00028ab406200, Zm00028ab406210, Zm00028ab406290, Zm00028ab406320, Zm00028ab406360

This is the pathway L-nicotianamine biosynthesis

Identifier: PWY-5957
Synonyms: NA biosynthesis
Pathway class: Secondary Metabolite Biosynthesis
Evidence in the reference record: experimental
References: PMID 14690510

Summary (from the reference record of this pathway):
L-nicotianamine (NA) is ubiquitous throughout the plant kingdom acting as general chelator and is implicated in the maintenance of Fe homeostasis. Several studies have shown that L-nicotianamine is involved in long distance transport of metal ions and is directly associated with the regulation of metal transfer within cells [PMID 12782722]. L-nicotianamine is present in all plant organs but is never secreted out. Thus, NA has a physiological role in iron-trafficking internally [PMID 10069850]. Studies with transgenic Nicotiana tabacum plants have shown that L-nicotianamine affects flower morphogenesis at very low concentrations, normal flower development requires higher NA concentrations. L-nicotianamine and iron are required for normal flower development [PMID 12782722].
